Chlorocyclohexane and chlorobenzene degradation - Cupriavidus pinatubonensis JMP134
KEGG pathway reu00361
Organism: Cupriavidus pinatubonensis JMP134 (Prokaryotes > Bacteria > Betaproteobacteria > Cupriavidus)
Derived from the reference map by orthology, which does not show that the pathway is active here.
Class: Metabolism > Xenobiotics biodegradation and metabolism

Benzene degradation, benzene => catechol (module M00548, complete in this genome):
Step 1: Benzene => Phenol. Benzene + Oxygen + NADH + H+ <=> Phenol + NAD+ + H2O (R10042, EC 1.14.13.244). Catalysed by phenol/toluene 2-monooxygenase (NADH) P3/A3: Reut_A1702, Reut_B5683; phenol/toluene 2-monooxygenase (NADH) P1/A1: Reut_A1700, Reut_B5681; phenol/toluene 2-monooxygenase (NADH) P2/A2: Reut_A1701, Reut_B5682; phenol/toluene 2-monooxygenase (NADH) P4/A4: Reut_A1703, Reut_B5684; phenol/toluene 2-monooxygenase (NADH) P5/A5: Reut_A1704, Reut_B5685; phenol/toluene 2-monooxygenase (NADH) P0/A0: Reut_A1699, Reut_B5680.
Step 2: Phenol => Catechol. Phenol + Oxygen + NADH + H+ <=> Catechol + NAD+ + H2O (R10043, EC 1.14.13.244). Catalysed by phenol/toluene 2-monooxygenase (NADH) P3/A3: Reut_A1702, Reut_B5683; phenol/toluene 2-monooxygenase (NADH) P1/A1: Reut_A1700, Reut_B5681; phenol/toluene 2-monooxygenase (NADH) P2/A2: Reut_A1701, Reut_B5682; phenol/toluene 2-monooxygenase (NADH) P4/A4: Reut_A1703, Reut_B5684; phenol/toluene 2-monooxygenase (NADH) P5/A5: Reut_A1704, Reut_B5685; phenol/toluene 2-monooxygenase (NADH) P0/A0: Reut_A1699, Reut_B5680.

Further reactions:
- Chloranil => Tetrachlorohydroquinone. Tetrachlorohydroquinone + NAD+ <=> Chloranil + NADH + H+ (R11585, EC 1.1.1.404). Catalysed by tetrachlorobenzoquinone reductase: Reut_B3579, Reut_B4797, Reut_B5777.
- 2-Chloromaleylacetate => 2-Maleylacetate. 2-Chloromaleylacetate + NADH <=> 2-Maleylacetate + NAD+ + Cl- (R05355, EC 1.3.1.32). Catalysed by maleylacetate reductase: Reut_A1589, Reut_B4129, Reut_B4694, Reut_D6463, Reut_D6471.
- Benzene-1,2,4-triol => 2-Maleylacetate. Benzene-1,2,4-triol + Oxygen <=> 2-Maleylacetate (R03891, EC 1.13.11.37). Catalysed by hydroxyquinol 1,2-dioxygenase: Reut_A1587, Reut_B4137.
- 2,5-Dichlorohydroquinone => 5-Chloro-2-hydroxy-p-benzoquinone. 2,5-Dichlorohydroquinone + FADH2 + Oxygen <=> 5-Chloro-2-hydroxy-p-benzoquinone + FAD + H2O + Cl- (R05446, EC 1.14.14.-). Catalysed by flavin reductase: Reut_A1584.
- 3,4,6-Trichlorocatechol => 2,3,5-Trichloro-cis,cis-muconate. 3,4,6-Trichlorocatechol + Oxygen <=> 2,3,5-Trichloro-cis,cis-muconate (R06833, EC 1.13.11.-). Catalysed by chlorocatechol 1,2-dioxygenase: Reut_D6466, Reut_D6473.
- 2,3,5-Trichloro-cis,cis-muconate => 2,5-Dichloro-carboxymethylenebut-2-en-4-olide. 2,3,5-Trichloro-cis,cis-muconate <=> 2,5-Dichloro-carboxymethylenebut-2-en-4-olide + Hydrochloric acid (R06834, EC 5.5.1.7). Catalysed by chloromuconate cycloisomerase: Reut_D6465, Reut_D6474.
- 2,5-Dichloro-carboxymethylenebut-2-en-4-olide => 2,5-Dichloro-4-oxohex-2-enedioate. 2,5-Dichloro-carboxymethylenebut-2-en-4-olide + H2O <=> 2,5-Dichloro-4-oxohex-2-enedioate (R06835, EC 3.1.1.45). Catalysed by carboxymethylenebutenolidase: Reut_A0875, Reut_D6464, Reut_D6472.
- 2,5-Dichloro-4-oxohex-2-enedioate => 2-Chloro-3-oxoadipate. 2,5-Dichloro-4-oxohex-2-enedioate + 2 NADH + 2 H+ <=> 2-Chloro-3-oxoadipate + Hydrochloric acid + 2 NAD+ (R06848, EC 1.3.1.32). Catalysed by maleylacetate reductase: Reut_A1589, Reut_B4129, Reut_B4694, Reut_D6463, Reut_D6471.
- Chloroacetic acid => Glycolate. Chloroacetic acid + H2O <=> Glycolate + Hydrochloric acid (R05287, EC 3.8.1.2, 3.8.1.3). Catalysed by 2-haloacid dehalogenase: Reut_A1952, Reut_B5662; haloacetate dehalogenase: Reut_A0165.
- 3,6-Dichlorocatechol => 2,5-Dichloro-cis,cis-muconate. 3,6-Dichlorocatechol + Oxygen <=> 2,5-Dichloro-cis,cis-muconate (R05409, EC 1.13.11.-). Catalysed by chlorocatechol 1,2-dioxygenase: Reut_D6466, Reut_D6473.
- 2,5-Dichloro-cis,cis-muconate => trans-2-Chloro-4-carboxymethylenebut-2-en-1,4-olide. trans-2-Chloro-4-carboxymethylenebut-2-en-1,4-olide + Hydrochloric acid <=> 2,5-Dichloro-cis,cis-muconate (R05392, EC 5.5.1.7). Catalysed by chloromuconate cycloisomerase: Reut_D6465, Reut_D6474.
- cis-2-Chloro-4-carboxymethylenebut-2-en-1,4-olide => 2-Chloromaleylacetate. cis-2-Chloro-4-carboxymethylenebut-2-en-1,4-olide + H2O <=> 2-Chloromaleylacetate (R05511, EC 3.1.1.45). Catalysed by carboxymethylenebutenolidase: Reut_A0875, Reut_D6464, Reut_D6472.
- 3-Chlorocatechol => 2-Chloro-cis,cis-muconate. 3-Chlorocatechol + Oxygen <=> 2-Chloro-cis,cis-muconate (R06839, EC 1.13.11.-). Catalysed by chlorocatechol 1,2-dioxygenase: Reut_D6466, Reut_D6473.
- 2-Chloro-cis,cis-muconate => trans-4-Carboxymethylenebut-2-en-4-olide. 2-Chloro-cis,cis-muconate <=> trans-4-Carboxymethylenebut-2-en-4-olide + Hydrochloric acid (R06840, EC 5.5.1.7). Catalysed by chloromuconate cycloisomerase: Reut_D6465, Reut_D6474.
- trans-4-Carboxymethylenebut-2-en-4-olide => 2-Maleylacetate. trans-4-Carboxymethylenebut-2-en-4-olide + H2O <=> 2-Maleylacetate (R06838, EC 3.1.1.45). Catalysed by carboxymethylenebutenolidase: Reut_A0875, Reut_D6464, Reut_D6472.
- 2,4,5-Trichlorophenol => 2,5-Dichloro-p-benzoquinone. 2,4,5-Trichlorophenol + FADH2 + Oxygen <=> 2,5-Dichloro-p-benzoquinone + FAD + H2O + Cl- (R05447, EC 1.14.14.-). Catalysed by flavin reductase: Reut_A1584.
- 2,4-Dichlorophenoxyacetate => 2,4-Dichlorophenol. 2,4-Dichlorophenoxyacetate + 2-Oxoglutarate + Oxygen <=> 2,4-Dichlorophenol + Glyoxylate + Succinate + CO2 (R05419, EC 1.14.11.-). Catalysed by 2,4-dichlorophenoxyacetate dioxygenase: Reut_D6479.
- 2,4-Dichlorophenol => 3,5-Dichlorocatechol. 2,4-Dichlorophenol + Oxygen + NADPH + H+ <=> 3,5-Dichlorocatechol + NADP+ + H2O (R03997, EC 1.14.13.20). Catalysed by 2,4-dichlorophenol 6-monooxygenase: Reut_B4679, Reut_D6462, Reut_D6470.
- 3,5-Dichlorocatechol => 2,4-Dichloro-cis,cis-muconate. 3,5-Dichlorocatechol + Oxygen <=> 2,4-Dichloro-cis,cis-muconate (R05407, EC 1.13.11.-). Catalysed by chlorocatechol 1,2-dioxygenase: Reut_D6466, Reut_D6473.
- 2,4,6-Trichlorophenol => 2,6-Dichloro-p-benzoquinone. 2,4,6-Trichlorophenol + FADH2 + Oxygen <=> 2,6-Dichloro-p-benzoquinone + FAD + H2O + Cl- (R05449, EC 1.14.14.173). Catalysed by flavin reductase: Reut_A1584; 3,5,6-trichloropyridin-2-ol/2,4,6-trichlorophenol monooxygenase: Reut_A1585.
- 4-Chlorophenoxyacetate => 4-Chlorophenol. 4-Chlorophenoxyacetate + 2-Oxoglutarate + Oxygen <=> 4-Chlorophenol + Glyoxylate + Succinate + CO2 (R05493, EC 1.14.11.-). Catalysed by 2,4-dichlorophenoxyacetate dioxygenase: Reut_D6479.
- 4-Chlorophenol => 4-Chlorocatechol. 4-Chlorophenol + Oxygen + NADPH + H+ <=> 4-Chlorocatechol + NADP+ + H2O (R05441, EC 1.14.13.20). Catalysed by 2,4-dichlorophenol 6-monooxygenase: Reut_B4679, Reut_D6462, Reut_D6470.
- 4-Chlorocatechol => 3-Chloro-cis,cis-muconate. 4-Chlorocatechol + Oxygen <=> 3-Chloro-cis,cis-muconate (R04258, EC 1.13.11.1). Catalysed by catechol 1,2-dioxygenase: Reut_A1705, Reut_B4402.
- 3-Chloro-cis,cis-muconate => 2-Chloro-2,5-dihydro-5-oxofuran-2-acetate. 2-Chloro-2,5-dihydro-5-oxofuran-2-acetate <=> 3-Chloro-cis,cis-muconate (R04259, EC 5.5.1.7). Catalysed by chloromuconate cycloisomerase: Reut_D6465, Reut_D6474.
- cis-4-Carboxymethylenebut-2-en-4-olide => 2-Maleylacetate. cis-4-Carboxymethylenebut-2-en-4-olide + H2O <=> 2-Maleylacetate (R03893, EC 3.1.1.45). Catalysed by carboxymethylenebutenolidase: Reut_A0875, Reut_D6464, Reut_D6472.
- 3-Chloro-cis,cis-muconate => Protoanemonin. 3-Chloro-cis,cis-muconate <=> Protoanemonin + Hydrochloric acid + CO2 (R05390, EC 5.5.1.1). Catalysed by muconate cycloisomerase: Reut_A1689, Reut_B4400.
- Protoanemonin => cis-Acetylacrylate. Protoanemonin + H2O <=> cis-Acetylacrylate (R05510, EC 3.1.1.45). Catalysed by carboxymethylenebutenolidase: Reut_A0875, Reut_D6464, Reut_D6472.
- 4-Chlorocatechol => 5-Chloro-2-hydroxymuconic semialdehyde. 4-Chlorocatechol + Oxygen <=> 5-Chloro-2-hydroxymuconic semialdehyde (R05406, EC 1.13.11.2). Catalysed by catechol 2,3-dioxygenase: Reut_B5687.
- Tetrachlorocatechol => Tetrachloro-cis,cis-muconate. Tetrachlorocatechol + Oxygen <=> Tetrachloro-cis,cis-muconate (R09134, EC 1.13.11.1). Catalysed by catechol 1,2-dioxygenase: Reut_A1705, Reut_B4402.
- Tetrachloro-cis,cis-muconate => 2,3,5-Trichlorodienelactone. Tetrachloro-cis,cis-muconate <=> 2,3,5-Trichlorodienelactone + Hydrochloric acid (R09135, EC 5.5.1.7). Catalysed by chloromuconate cycloisomerase: Reut_D6465, Reut_D6474.
- 2,3,5-Trichlorodienelactone => 2,3,5-Trichloromaleylacetate. 2,3,5-Trichlorodienelactone + H2O <=> 2,3,5-Trichloromaleylacetate (R09136, EC 3.1.1.45). Catalysed by carboxymethylenebutenolidase: Reut_A0875, Reut_D6464, Reut_D6472.
- 2,3,5-Trichloromaleylacetate => 2,4-Dichloro-3-oxoadipate. 2,3,5-Trichloromaleylacetate + 2 NADH + 2 H+ <=> 2,4-Dichloro-3-oxoadipate + 2 NAD+ + Hydrochloric acid (R09137, EC 1.3.1.32). Catalysed by maleylacetate reductase: Reut_A1589, Reut_B4129, Reut_B4694, Reut_D6463, Reut_D6471.
- 2,3,5-Trichloromaleylacetate => 2,4-Dichloro-3-oxoadipate. 2,3,5-Trichloromaleylacetate + 2 NADPH + 2 H+ <=> 2,4-Dichloro-3-oxoadipate + 2 NADP+ + Hydrochloric acid (R09138, EC 1.3.1.32). Catalysed by maleylacetate reductase: Reut_A1589, Reut_B4129, Reut_B4694, Reut_D6463, Reut_D6471.

Compounds on the reference map, across all species:
CO2; Succinate; Catechol; Phenol; Glycolate; Hydroquinone; 2-Hydroxymuconate semialdehyde; Benzene; 4-Chlorophenol; 2-Maleylacetate; 4-Chlorocatechol; Pentachlorophenol; 2,4-Dichlorophenol; Benzene-1,2,4-triol; 3,5-Dichlorocatechol; Tetrachlorohydroquinone; 2-Chloro-cis,cis-muconate; 3-Chloro-cis,cis-muconate; 2,4-Dichlorophenoxyacetate; 2,4-Dichloro-cis,cis-muconate; cis-1,2-Dihydrobenzene-1,2-diol; cis-4-Carboxymethylenebut-2-en-4-olide; 2-Chloro-2,5-dihydro-5-oxofuran-2-acetate; cis-2-Chloro-4-carboxymethylenebut-2-en-1,4-olide; trans-2-Chloro-4-carboxymethylenebut-2-en-1,4-olide; 3-Chlorocatechol; 6-Chlorobenzene-1,2,4-triol; 2-Chloromaleylacetate; 1,2,4-Trichlorobenzene; gamma-Pentachlorocyclohexene; 1,3,4,6-Tetrachloro-1,4-cyclohexadiene; 2,4,5-Trichloro-2,5-cyclohexadiene-1-ol; 2,5-Dichloro-2,5-cyclohexadiene-1,4-diol; 2,5-Dichlorohydroquinone; Chlorohydroquinone; 2,5-Dichlorophenol; cis,cis-4-Hydroxymuconic semialdehyde; Chloroacetic acid; beta-1,2,3,4,5,6-Hexachlorocyclohexane; delta-3,4,5,6-Tetrachlorocyclohexene; Chlorobenzene; Lindane; 4-Chlorophenoxyacetate; 5-Chloro-2-hydroxymuconic semialdehyde; Protoanemonin; cis-Acetylacrylate; 1,4-Dichlorobenzene; 3,6-Dichloro-cis-1,2-dihydroxycyclohexa-3,5-diene; 3,6-Dichlorocatechol; 2,5-Dichloro-cis,cis-muconate; 2,6-Dichlorophenol; 2,6-Dichlorohydroquinone; 2,4,6-Trichlorophenol; 2,3,6-Trichlorohydroquinone; 2,4,5-Trichlorophenoxyacetic acid; 2,4,5-Trichlorophenol; 5-Chloro-1,2,4-trihydroxybenzene; 2-Hydroxy-1,4-benzoquinone; 5,6-Dichloro-1,3-cyclohexadiene; 3,4,6-Trichlorocatechol; 3,4,6-Trichloro-cis-1,2-dihydroxycyclohexa-3,5-diene; 2,3,5-Trichloro-cis,cis-muconate; 2,5-Dichloro-carboxymethylenebut-2-en-4-olide; 2,5-Dichloro-4-oxohex-2-enedioate; 2-Chloro-3-oxoadipate; 3-Chloro-cis-1,2-dihydroxycyclohexa-3,5-diene; trans-4-Carboxymethylenebut-2-en-4-olide; 2,4-Dichloroaniline; 4-Chloroaniline; beta-2,3,4,5,6-Pentachlorocyclohexanol; beta-2,3,5,6-Tetrachloro-1,4-cyclohexanediol; 3-Chloro-2-hydroxymuconic semialdehyde; 1,2,3,4-Tetrachlorobenzene; cis-Chlorobenzene dihydrodiol; Tetrachlorocatechol; Tetrachloro-cis,cis-muconate; 2,3,5-Trichlorodienelactone; 2,3,5-Trichloromaleylacetate; 2,4-Dichloro-3-oxoadipate; Chloranil; 2,6-Dichloro-p-benzoquinone; 2,5-Dichloro-p-benzoquinone; 5-Chloro-2-hydroxy-p-benzoquinone

Modules complete in this genome:
- Benzene degradation, benzene => catechol (M00548)

Related pathways:
- Citrate cycle (TCA cycle); Benzoate degradation; Glyoxylate and dicarboxylate metabolism
